Protein biosynthesis > organelle machinery > mitochondrial ribosome biogenesis > small ribosomal subunit proteome > component uS19m
Arabidopsis thaliana, MapMan bin assignment (MapMan store resource 532)

Identifier: 17.6.1.3.18
Parent bin: Protein biosynthesis > organelle machinery > mitochondrial ribosome biogenesis > small ribosomal subunit proteome

Genes assigned to this bin (1):
- RPS19 (ribosomal protein S19)
